A KEGG organism pathway
Organism: Halobaculum rubrum (Prokaryotes > Archaea > Methanobacteriota > Halobaculum)
Genes are placed on KEGG's reference pathway by orthology. The organism may not use every step.

[Reactions]
  trans,trans-Farnesyl diphosphate => Presqualene diphosphate. 2 trans,trans-Farnesyl diphosphate <=> Diphosphate + Presqualene diphosphate (R00702, EC 2.5.1.21). Catalysed by farnesyl-diphosphate farnesyltransferase: K6T25_10780.
  Presqualene diphosphate => Squalene. Presqualene diphosphate + NADPH + H+ <=> Diphosphate + Squalene + NADP+ (R02872, EC 2.5.1.21). Catalysed by farnesyl-diphosphate farnesyltransferase: K6T25_10780.

This pathway is Sesquiterpenoid and triterpenoid biosynthesis - Halobaculum rubrum.
KEGG pathway hrm00909
Class: Metabolism > Metabolism of terpenoids and polyketides
